DNA replication - Faecalibacterium prausnitzii SL3/3
KEGG pathway fpa03030
Organism: Faecalibacterium prausnitzii SL3/3 (Prokaryotes > Bacteria > Clostridia > Faecalibacterium)
The steps and any description are KEGG's general ones. This genome's genes are matched to them by orthology.
Class: Genetic Information Processing > Replication and repair

A complex network of interacting proteins and enzymes is required for DNA replication. Generally, DNA replication follows a multistep enzymatic pathway. At the DNA replication fork, a DNA helicase (DnaB or MCM complex) precedes the DNA synthetic machinery and unwinds the duplex parental DNA in cooperation with the SSB or RPA. On the leading strand, replication occurs continuously in a 5 to 3 direction, whereas on the lagging strand, DNA replication occurs discontinuously by synthesis and joining of short Okazaki fragments. In prokaryotes, the leading strand replication apparatus consists of a DNA polymerase (pol III core), a sliding clamp (beta), and a clamp loader (gamma delta complex). The DNA primase (DnaG) is needed to form RNA primers. Normally, during replication of the lagging-strand DNA template, an RNA primer is removed either by an RNase H or by the 5 to 3 exonuclease activity of DNA pol I, and the DNA ligase joins the Okazaki fragments. In eukaryotes, three DNA polymerases (alpha, delta, and epsilon) have been identified. DNA primase forms a permanent complex with DNA polymerase alpha. PCNA and RFC function as a clamp and a clamp loader. FEN 1 and RNase H1 remove the RNA from the Okazaki fragments and DNA ligase I joins the DNA.

Genes:
* FPR_31080: DNA polymerase III catalytic subunit, DnaE type [K02337; EC 2.7.7.7]
* FPR_28100: DNA polymerase III, subunits gamma and tau [K02343; EC 2.7.7.7]
* FPR_09290: hypothetical protein [K02341; EC 2.7.7.7]
* FPR_06720: DNA polymerase III, delta subunit [K02340; EC 2.7.7.7]
* FPR_21650: primary replicative DNA helicase [K02314; EC 5.6.2.3]
* FPR_23230: DNA primase (bacterial type) [K02316; EC 2.7.7.101]
* FPR_29670: DNA primase, catalytic core [K02316; EC 2.7.7.101]
* FPR_24250: single-strand binding protein [K03111]
* FPR_21590: RNase HI [K03469; EC 3.1.26.4]
* FPR_31310: RNase HII [K03470; EC 3.1.26.4]
* FPR_04940: DNA polymerase I [K02335; EC 2.7.7.7]
